Glycine biosynthesis in Planktothrix paucivesiculata PCC 9631

Class: Amino-acid biosynthesis. Proteins placed by automatic annotation (unreviewed entries).

Sub-pathway: glycine from L-serine
Step 1 of 1: glycine hydroxymethyltransferase (EC 2.1.2.1). Genes: glyA (PL9631_1060388, A0A7Z9BHH1)
  (6R)-5,10-methylene-5,6,7,8-tetrahydrofolate + glycine + H2O = (6S)-5,6,7,8-tetrahydrofolate + L-serine [RHEA:15481]
